UMP biosynthesis via salvage pathway in Achromobacter anxifer

Class: Pyrimidine metabolism. Proteins placed by automatic annotation (unreviewed entries).

Sub-pathway: UMP from uracil
Step 1 of 1: uracil phosphoribosyltransferase (EC 2.4.2.9). Genes: upp (LMG26858_04991, A0A6S7EM26)
  UMP + diphosphate = 5-phospho-alpha-D-ribose 1-diphosphate + uracil [RHEA:13017]
